EMBL GEMs Actinomadura meyerae DSM 44715: 4 hydroxyphenylacetate catabolism
Organism: Actinomadura meyerae DSM 44715
5 reactions and 5 genes.
The model file names no subsystems; reactions are grouped by the subsystem or pathway that their identifiers have in BiGG, VMH, KEGG or MetaCyc, so a group may be only a fragment of its pathway.

1. 4 hydroxyphenylacetate 3 monooxygenase nadh (HPA3MO), EC 1.14.14.9
   H+ + NADH + O2 + 4-Hydroxyphenylacetate → H2O + NAD+ + 3-4-Dihydroxyphenylacetate  (cytosol)
   Genes: WP_089329743.1

2. 3 4 dihydroxyphenylacetate 2 3 dioxygenase (DHPDO), EC 1.13.11.15
   O2 + 3-4-Dihydroxyphenylacetate → H+ + 2-Hydroxy-5-carboxymethylmuconate-Semialdehyde  (cytosol)

3. 4 carboxy 2 hydroxymuconate 6 semialdehyde dehydrogenase (CMCMSAD), EC 1.2.1.60
   H2O + NAD+ + 2-Hydroxy-5-carboxymethylmuconate-Semialdehyde → 2 H+ + NADH + 5-Carboxymethyl-2-hydroxymuconate  (cytosol)
   Genes: WP_089329452.1

4. 5 carboxymethyl 2 hydroxymuconate delta isomerase (CMHMI), EC 5.3.3.10
   5-Carboxymethyl-2-hydroxymuconate → 5-Carboxy-2-oxohept-3-enedioate  (cytosol)

5. 5 carboxy 2 oxohept 3 enedioate decarboxylation (OPTCCL)
   H+ + 5-Carboxy-2-oxohept-3-enedioate → CO2 + 2-Hydroxyhepta-2-4-dienedioate  (cytosol)
   Genes: WP_089324827.1 or WP_089325119.1 or WP_089329910.1